# Protein modification > lipidation > N-terminal myristoylation

Organism: Brassica napus
Source: MapMan bin assignment (PLAZA 5.0)

Protein modification > lipidation > N-terminal myristoylation > N-myristoyltransferase (5):
- A10p14340
- C09p48680
- A01p17360
- C01p21840
- C04p72520

Identifier: 18.3.1
Parent bin: Protein modification > lipidation
Child terms with annotated genes: Protein modification > lipidation > N-terminal myristoylation > N-myristoyltransferase (5)
